Organism: Aegilops tauschii
Source: MapMan bin assignment (PLAZA 5.0)

Kinase component ATG1 (3):
AET2Gv21265200, AET4Gv20537800, AET4Gv20810100

Accessory component ATG13 (3):
AET4Gv20238100, AET2Gv20862900, AET6Gv20623700

Multifunctional scaffold component ATG11 (1):
AET6Gv20381600

Accessory component ATG101 (1):
AET2Gv21143300

MapMan bin: Protein homeostasis > autophagy > initiation complex
Identifier: 19.3.1
Parent bin: Protein homeostasis > autophagy
Child terms with annotated genes: Protein homeostasis > autophagy > initiation complex > kinase component ATG1 (3); Protein homeostasis > autophagy > initiation complex > accessory component ATG13 (3); Protein homeostasis > autophagy > initiation complex > multifunctional scaffold component ATG11 (1); Protein homeostasis > autophagy > initiation complex > accessory component ATG101 (1)
